# Mitophagy - animal - Luidia clathrata (European starfish)
KEGG pathway arun04137
Organism: Luidia clathrata (European starfish) (Eukaryotes > Animals > other Deuterostomes > Echinoderms)
Derived from the reference map by orthology, which does not show that the pathway is active here.
Class: Cellular Processes > Transport and catabolism

Interactions and regulation (reference wiring, genes placed by orthology):
117289723 [AMFR] activates the complex of 117301479 [RP-L40e]/117291593 [RP-S27Ae]/117296146 [UBB_C] + 117289520 [MFN1] group (117289520 [MFN1], 117290728 [MFN2], 117292305 [RHOT1], 117295968 [FKBP8], 117301376 [TOM70]) by ubiquitination.
117292662 [SMURF] activates the complex of 117301479 [RP-L40e]/117291593 [RP-S27Ae]/117296146 [UBB_C] + 117289520 [MFN1] group by ubiquitination.
117302925 [TRAF2] activates the complex of 117301479 [RP-L40e]/117291593 [RP-S27Ae]/117296146 [UBB_C] + 117289520 [MFN1] group by ubiquitination.
117294618 [MARCH5] activates the complex of 117301479 [RP-L40e]/117291593 [RP-S27Ae]/117296146 [UBB_C] + 117289520 [MFN1] group by ubiquitination.
The complex of 117302156 [PINK1] + 117301661 [TOM40] + 117301376 [TOM70] + 117300144 [TOM20] activates 117288310 [SIAH1], 117295709 [ARIH1] and 117291717 [BECN].
The complex of 117302156 [PINK1] + 117301661 [TOM40] + 117301376 [TOM70] + 117300144 [TOM20] activates 117296826 [PARK2] by phosphorylation.
117295709 [ARIH1] activates the complex of 117301479 [RP-L40e]/117291593 [RP-S27Ae]/117296146 [UBB_C] + 117289520 [MFN1] group by ubiquitination.
117288310 [SIAH1] activates the complex of 117301479 [RP-L40e]/117291593 [RP-S27Ae]/117296146 [UBB_C] + 117289520 [MFN1] group by ubiquitination.
117296826 [PARK2] activates the complex of 117301479 [RP-L40e]/117291593 [RP-S27Ae]/117296146 [UBB_C] + 117289520 [MFN1] group by ubiquitination.
117296826 [PARK2] inhibits 117290728 [MFN2].
117290728 [MFN2] binds 117302622 [OPA1].
117302156 [PINK1] activates 117306009 [BCL2L1] by phosphorylation.
117306009 [BCL2L1] inhibits 117290347 [PGAM5].
117290347 [PGAM5] inhibits 117298359 [FUNDC1] by dephosphorylation.
117298359 [FUNDC1] binds 117289757 [GABARAP] group (117289757 [GABARAP], 117302343 [GABARAP], 117291434 [MAP1LC], 117299675 [MAP1LC]).
117306587 [HUWE1] activates the complex of 117301479 [RP-L40e]/117291593 [RP-S27Ae]/117296146 [UBB_C] + 117289520 [MFN1] group by ubiquitination.
117290972 [MUL1] activates the complex of 117301479 [RP-L40e]/117291593 [RP-S27Ae]/117296146 [UBB_C] + 117289520 [MFN1] group by ubiquitination.
117304567 [TBK1]/117307003 [TBK1] activates 117293412 [SQSTM1] by phosphorylation.
117293412 [SQSTM1] binds 117289757 [GABARAP] group.
117288445 [USP8] activates 117296826 [PARK2].
117306792 [USP15] inhibits 117289520 [MFN1] group.
117289520 [MFN1] group binds 117287872 [TAX1BP1] and 117293412 [SQSTM1].
117287872 [TAX1BP1] binds 117289757 [GABARAP] group.
117289085 [CSNK2A]/117303119 [CSNK2B] inhibits 117298359 [FUNDC1] by phosphorylation.
117304450 [SRC] inhibits 117298359 [FUNDC1] by phosphorylation.
117294849 [BNIP3] binds 117289757 [GABARAP] group.
117294485 [EIF2AK3] activates 117304497 [EIF2S1] by phosphorylation.
117304497 [EIF2S1] activates 117292700 [ATF4].
117292700 [ATF4] induces expression of 117296826 [PARK2].
117299255 [KRAS]/117299787 [MRAS]/117291494 [RRAS2] indirectly activates 117293462 [HIF1A].
117293462 [HIF1A] induces expression of 117294849 [BNIP3].
117303638 [JNK] activates 117298071 [JUN] by phosphorylation.
117292980 [RELA] represses expression of 117294849 [BNIP3].
117295968 [FKBP8] binds 117289757 [GABARAP] group.
117290972 [MUL1] binds 117289757 [GABARAP] group.
117304962 [SAM50] binds 117289757 [GABARAP] group.
117302246 [PHB2] binds 117289757 [GABARAP] group.
117288611 [MTX]/117295670 [MTX] binds 117289757 [GABARAP] group.
117306623 [RABGEF1] activates 117291137 [RAB5B].
The complex of 117293080 [MON1] + 117292623 [CCZ1] activates 117306628 [RAB7A].
117296826 [PARK2] indirectly activates 117306951 [TFE3].
117298283 [FIS1] activates 117294061 [TBC1D15]/117303122 [TBC1D15].
117294061 [TBC1D15]/117303122 [TBC1D15] activates 117306628 [RAB7A].

Genes:
117302156: serine/threonine-protein kinase PINK1, mitochondrial-like [K05688; EC 2.7.11.1]
117301661: mitochondrial import receptor subunit TOM40 homolog [K11518]
117300144: mitochondrial import receptor subunit TOM20 homolog [K17770]
117301376: mitochondrial import receptor subunit TOM70-like [K17768]
117296826: E3 ubiquitin-protein ligase parkin-like isoform X1 [K04556; EC 2.3.2.31]
117294618: E3 ubiquitin-protein ligase MARCH5-like [K10660; EC 2.3.2.27]
117302925: TNF receptor-associated factor 3-like [K03173; EC 2.3.2.27]
117292662: E3 ubiquitin-protein ligase SMURF2-like [K04678; EC 2.3.2.26]
117289723: E3 ubiquitin-protein ligase AMFR-like [K10636; EC 2.3.2.36]
117290972: mitochondrial ubiquitin ligase activator of nfkb 1-A-like [K15688; EC 2.3.2.27]
117306587: E3 ubiquitin-protein ligase HUWE1-like isoform X1 [K10592; EC 2.3.2.26]
117288310: E3 ubiquitin-protein ligase Siah1-like [K04506; EC 2.3.2.27]
117295709: E3 ubiquitin-protein ligase arih1-like isoform X1 [K11968; EC 2.3.2.31]
117289520: mitofusin-1-like [K21356; EC 3.6.5.-]
117290728: mitofusin-2-like [K06030; EC 3.6.5.-]
117292305: mitochondrial Rho GTPase 1-A-like isoform X1 [K07870; EC 3.6.5.-]
117301479: ubiquitin-60S ribosomal protein L40 [K02927]
117291593: ubiquitin-40S ribosomal protein S27a [K02977]
117296146: polyubiquitin-C [K08770]
117287872: tax1-binding protein 1 homolog isoform X1 [K21347]
117293412: sequestosome-1-like [K14381]
117304567: serine/threonine-protein kinase TBK1-like isoform X1 [K05410; EC 2.7.11.10]
117307003: serine/threonine-protein kinase TBK1-like [K05410; EC 2.7.11.10]
117289757: gamma-aminobutyric acid receptor-associated protein-like 2 [K08341]
117302343: gamma-aminobutyric acid receptor-associated protein [K08341]
117291434: microtubule-associated proteins 1A/1B light chain 3C-like [K10435]
117299675: microtubule-associated proteins 1A/1B light chain 3A-like [K10435]
117291717: beclin-1-like isoform X1 [K08334]
117288445: ubiquitin carboxyl-terminal hydrolase 8-like [K11839; EC 3.4.19.12]
117306792: ubiquitin carboxyl-terminal hydrolase 15-like [K21343; EC 3.4.19.12]
117306009: bcl-2-like protein 1 [K04570]
117290347: serine/threonine-protein phosphatase PGAM5, mitochondrial-like isoform X1 [K15637; EC 3.1.3.16]
117289085: casein kinase II subunit alpha [K03097; EC 2.7.11.1]
117303119: casein kinase II subunit beta isoform X1 [K03115]
117304450: tyrosine-protein kinase SRK3-like [K05704; EC 2.7.10.2]
117298359: FUN14 domain-containing protein 1-like [K17986]
117294849: BCL2/adenovirus E1B 19 kDa protein-interacting protein 3-like [K15464]
117295968: peptidyl-prolyl cis-trans isomerase FKBP8-like isoform X1 [K09574; EC 5.2.1.8]
117304962: sorting and assembly machinery component 50 homolog [K07277]
117302246: prohibitin-2-like [K17081]
117288611: metaxin-2-like [K17776]
117295670: metaxin-1-like [K17776]
117294485: eukaryotic translation initiation factor 2-alpha kinase 3-like [K08860; EC 2.7.11.1]
117304497: eukaryotic translation initiation factor 2 subunit 1-like [K03237]
117292700: activating transcription factor of chaperone-like [K04374]
117303638: stress-activated protein kinase JNK-like [K04440; EC 2.7.11.24]
117298071: transcription factor AP-1-like [K04448]
117292980: proto-oncogene c-Rel-like [K04735]
117299255: GTPase HRas isoform X1 [K07827]
117299787: ras-related protein M-Ras-like isoform X1 [K07831]
117291494: ras-related protein R-Ras2-like [K07830]
117293462: hypoxia-inducible factor 1-alpha-like [K08268]
117296539: forkhead box protein O3-like [K09408]
117306951: transcription factor EC-like isoform X1 [K09105]
117306623: rab5 GDP/GTP exchange factor-like isoform X1 [K20131]
117291137: ras-related protein Rab-5B-like [K07888]
117293080: protein SAND-like [K20195]
117292623: vacuolar fusion protein CCZ1 homolog [K27045]
117306628: ras-related protein Rab-7a [K07897; EC 3.6.5.2]
117294061: TBC1 domain family member 15-like [K20168]
117303122: TBC1 domain family member 15-like isoform X1 [K20168]
117298283: mitochondrial fission 1 protein-like [K17969]
117300185: autophagy-related protein 9A-like [K17907]
117302622: dynamin-like 120 kDa protein, mitochondrial [K17079; EC 3.6.5.5]
117297408: transitional endoplasmic reticulum ATPase [K13525]
